Chlorocyclohexane and chlorobenzene degradation - Streptomyces davaonensis
KEGG pathway sdv00361
Organism: Streptomyces davaonensis (Prokaryotes > Bacteria > Actinomycetota > Streptomyces)
Derived from the reference map by orthology, which does not show that the pathway is active here.
Class: Metabolism > Xenobiotics biodegradation and metabolism

Reactions
* 2-Chloromaleylacetate => 2-Maleylacetate. 2-Chloromaleylacetate + NADH <=> 2-Maleylacetate + NAD+ + Cl- (R05355, EC 1.3.1.32). Catalysed by maleylacetate reductase: tfdF (BN159_1527).
* Benzene-1,2,4-triol => 2-Maleylacetate. Benzene-1,2,4-triol + Oxygen <=> 2-Maleylacetate (R03891, EC 1.13.11.37). Catalysed by hydroxyquinol 1,2-dioxygenase: chqB (BN159_7412).
* 2,5-Dichloro-carboxymethylenebut-2-en-4-olide => 2,5-Dichloro-4-oxohex-2-enedioate. 2,5-Dichloro-carboxymethylenebut-2-en-4-olide + H2O <=> 2,5-Dichloro-4-oxohex-2-enedioate (R06835, EC 3.1.1.45). Catalysed by carboxymethylenebutenolidase: BN159_0801, BN159_4617.
* 2,5-Dichloro-4-oxohex-2-enedioate => 2-Chloro-3-oxoadipate. 2,5-Dichloro-4-oxohex-2-enedioate + 2 NADH + 2 H+ <=> 2-Chloro-3-oxoadipate + Hydrochloric acid + 2 NAD+ (R06848, EC 1.3.1.32). Catalysed by maleylacetate reductase: tfdF.
* cis-2-Chloro-4-carboxymethylenebut-2-en-1,4-olide => 2-Chloromaleylacetate. cis-2-Chloro-4-carboxymethylenebut-2-en-1,4-olide + H2O <=> 2-Chloromaleylacetate (R05511, EC 3.1.1.45). Catalysed by carboxymethylenebutenolidase: BN159_0801, BN159_4617.
* trans-4-Carboxymethylenebut-2-en-4-olide => 2-Maleylacetate. trans-4-Carboxymethylenebut-2-en-4-olide + H2O <=> 2-Maleylacetate (R06838, EC 3.1.1.45). Catalysed by carboxymethylenebutenolidase: BN159_0801, BN159_4617.
* 2,4-Dichlorophenol => 3,5-Dichlorocatechol. 2,4-Dichlorophenol + Oxygen + NADPH + H+ <=> 3,5-Dichlorocatechol + NADP+ + H2O (R03997, EC 1.14.13.20). Catalysed by 2,4-dichlorophenol 6-monooxygenase: BN159_1741.
* 4-Chlorophenol => 4-Chlorocatechol. 4-Chlorophenol + Oxygen + NADPH + H+ <=> 4-Chlorocatechol + NADP+ + H2O (R05441, EC 1.14.13.20). Catalysed by 2,4-dichlorophenol 6-monooxygenase: BN159_1741.
* cis-4-Carboxymethylenebut-2-en-4-olide => 2-Maleylacetate. cis-4-Carboxymethylenebut-2-en-4-olide + H2O <=> 2-Maleylacetate (R03893, EC 3.1.1.45). Catalysed by carboxymethylenebutenolidase: BN159_0801, BN159_4617.
* Protoanemonin => cis-Acetylacrylate. Protoanemonin + H2O <=> cis-Acetylacrylate (R05510, EC 3.1.1.45). Catalysed by carboxymethylenebutenolidase: BN159_0801, BN159_4617.
* 2,3,5-Trichlorodienelactone => 2,3,5-Trichloromaleylacetate. 2,3,5-Trichlorodienelactone + H2O <=> 2,3,5-Trichloromaleylacetate (R09136, EC 3.1.1.45). Catalysed by carboxymethylenebutenolidase: BN159_0801, BN159_4617.
* 2,3,5-Trichloromaleylacetate => 2,4-Dichloro-3-oxoadipate. 2,3,5-Trichloromaleylacetate + 2 NADH + 2 H+ <=> 2,4-Dichloro-3-oxoadipate + 2 NAD+ + Hydrochloric acid (R09137, EC 1.3.1.32). Catalysed by maleylacetate reductase: tfdF.
* 2,3,5-Trichloromaleylacetate => 2,4-Dichloro-3-oxoadipate. 2,3,5-Trichloromaleylacetate + 2 NADPH + 2 H+ <=> 2,4-Dichloro-3-oxoadipate + 2 NADP+ + Hydrochloric acid (R09138, EC 1.3.1.32). Catalysed by maleylacetate reductase: tfdF.
